Path2Models BMID000000140944: Taurine and hypotaurine metabolism
Organism: Giardia intestinalis (strain ATCC 50803 / WB clone C6)
2 reactions and 3 genes.
The model assigns no subsystems; reactions are grouped by the KEGG pathway of their KEGG reaction, so a group may be only a fragment of its pathway. Arrows are two-way because the pipeline did not curate directions.

- H2O + NAD(+) + L-glutamate ⇌ H(+) + NADH(2-) + NH4(+) + 2-oxoglutarate in the intracellular. L-glutamate:NAD+ oxidoreductase (deaminating) (EC 1.4.1.2, 1.4.1.3, 1.4.1.4), encoded by GL50803_21942. KEGG R00243.
- H2O + L-alanine zwitterion + NAD(+) ⇌ H(+) + NADH(2-) + NH4(+) + pyruvate in the intracellular. L-Alanine:NAD+ oxidoreductase (deaminating) (EC 1.4.1.1), encoded by GL50803_12150 or GL50803_16363. KEGG R00396.

Genes: GL50803_21942, GL50803_12150, GL50803_16363